A KEGG organism pathway
Organism: Mycobacterium haemophilum (Prokaryotes > Bacteria > Actinomycetota > Mycobacterium)
Projected from a reference pathway through KEGG orthologs, so not all of it need apply to this organism.

Reactions:
alpha-D-Sedoheptulopyranose 7-phosphate => 2-epi-5-epi-Valiolone. alpha-D-Sedoheptulopyranose 7-phosphate <=> 2-epi-5-epi-Valiolone + Orthophosphate (R10937, EC 4.2.3.152). Catalysed by 2-epi-5-epi-valiolone synthase: B586_06435.
D-Glucose 1-phosphate => dTDP-glucose. dTTP + D-Glucose 1-phosphate <=> Diphosphate + dTDP-glucose (R02328, EC 2.7.7.24). Catalysed by glucose-1-phosphate thymidylyltransferase: B586_00645.
dTDP-glucose => dTDP-4-oxo-6-deoxy-D-glucose. dTDP-glucose <=> dTDP-4-oxo-6-deoxy-D-glucose + H2O (R06513, EC 4.2.1.46). Catalysed by dTDP-glucose 4,6-dehydratase: B586_14125, B586_18390.

Compounds on the reference map, across all species:
D-Glucose 1-phosphate; dTDP-glucose; dTDP-4-amino-4,6-dideoxy-D-glucose; Acarbose; dTDP-4-oxo-6-deoxy-D-glucose; Validamycin A; 2-epi-5-epi-Valiolone; 2-epi-5-epi-Valiolone 7-phosphate; 5-epi-Valiolone 7-phosphate; 5-epi-Valiolone; 2-Keto-5-epi-valiolone; Valienone; Valienone 7-phosphate; Salbostatin; Cetoniacytone A; Validoxylamine A; alpha-D-Sedoheptulopyranose 7-phosphate; Acarbose 7IV-phosphate; 5-epi-Valiolol 7-phosphate; 1-epi-Valienol 7-phosphate; 1,7-Diphospho-1-epi-valienol; NDP-1-epi-valienol 7-phosphate; dTDP-acarviose-7-phosphate; 1-epi-Valienol 1-phosphate; NDP-1-epi-valienol; Salbostatin 6'-phosphate; Validamine 7-phosphate; Validone 7-phosphate; Validoxylamine A 7'-phosphate; 2-Amino-5-epi-valiolone; 2-Aminovalienone; Cetoniacytone B; Validamycin B; Valienol 1-phosphate; GDP-valienol; Valienol 7-phosphate

Name of this pathway: Acarbose and validamycin biosynthesis - Mycobacterium haemophilum
KEGG pathway mhad00525
Class: Metabolism > Biosynthesis of other secondary metabolites

Related pathways:
Pentose phosphate pathway; Amino sugar and nucleotide sugar metabolism
